Pathway: Aminoacyl-tRNA biosynthesis - Manihot esculenta (cassava)
KEGG pathway mesc00970
Organism: Manihot esculenta (cassava) (Eukaryotes > Plants > Eudicots > Spurge family)
Projected from a reference pathway through KEGG orthologs, so not all of it need apply to this organism.
Class: Genetic Information Processing > Translation

## Reactions
- L-Tyrosine => L-Tyrosyl-tRNA(Tyr). ATP + L-Tyrosine + tRNA(Tyr) <=> AMP + Diphosphate + L-Tyrosyl-tRNA(Tyr) (R02918, EC 6.1.1.1). Catalysed by tyrosyl-tRNA synthetase: 110615801, 110613875, 110624575.
- L-Alanine => L-Alanyl-tRNA. ATP + L-Alanine + tRNA(Ala) <=> AMP + Diphosphate + L-Alanyl-tRNA (R03038, EC 6.1.1.7). Catalysed by alanyl-tRNA synthetase: 110613529, 110613387, 110626285.
- L-Arginine => L-Arginyl-tRNA(Arg). ATP + L-Arginine + tRNA(Arg) <=> AMP + Diphosphate + L-Arginyl-tRNA(Arg) (R03646, EC 6.1.1.19). Catalysed by arginyl-tRNA synthetase: 110604232, 110612001.
- L-Asparagine => L-Asparaginyl-tRNA(Asn). ATP + L-Asparagine + tRNA(Asn) <=> AMP + Diphosphate + L-Asparaginyl-tRNA(Asn) (R03648, EC 6.1.1.22). Catalysed by asparaginyl-tRNA synthetase: 110612159, 110629076, 110628237, 110629154.
- L-Asparaginyl-tRNA(Asn) => L-Aspartyl-tRNA(Asn). L-Asparaginyl-tRNA(Asn) + L-Glutamate + Orthophosphate + ADP <=> L-Aspartyl-tRNA(Asn) + L-Glutamine + ATP + H2O (R04212, EC 6.3.5.6). Catalysed by aspartyl-tRNA(Asn)/glutamyl-tRNA(Gln) amidotransferase subunit A: 110600616; aspartyl-tRNA(Asn)/glutamyl-tRNA(Gln) amidotransferase subunit B: 110612006; aspartyl-tRNA(Asn)/glutamyl-tRNA(Gln) amidotransferase subunit C: 110612222.
- L-Cysteine => L-Cysteinyl-tRNA(Cys). ATP + L-Cysteine + tRNA(Cys) <=> AMP + Diphosphate + L-Cysteinyl-tRNA(Cys) (R03650, EC 6.1.1.16). Catalysed by cysteinyl-tRNA synthetase: 110612446, 110617458.
- L-Glutamine => Glutaminyl-tRNA. ATP + L-Glutamine + tRNA(Gln) <=> AMP + Diphosphate + Glutaminyl-tRNA (R03652, EC 6.1.1.18). Catalysed by glutaminyl-tRNA synthetase: 110599741, 110617598.
- Glutaminyl-tRNA => L-Glutamyl-tRNA(Gln). Glutaminyl-tRNA + L-Glutamate + Orthophosphate + ADP <=> L-Glutamyl-tRNA(Gln) + L-Glutamine + ATP + H2O (R03905, EC 6.3.5.7). Catalysed by aspartyl-tRNA(Asn)/glutamyl-tRNA(Gln) amidotransferase subunit A: 110600616; aspartyl-tRNA(Asn)/glutamyl-tRNA(Gln) amidotransferase subunit B: 110612006; aspartyl-tRNA(Asn)/glutamyl-tRNA(Gln) amidotransferase subunit C: 110612222.
- Glycine => Glycyl-tRNA(Gly). ATP + Glycine + tRNA(Gly) <=> AMP + Diphosphate + Glycyl-tRNA(Gly) (R03654, EC 6.1.1.14). Catalysed by glycyl-tRNA synthetase: 110621250, 110622894; glycyl-tRNA synthetase: 110615494.
- L-Histidine => L-Histidyl-tRNA(His). ATP + L-Histidine + tRNA(His) <=> AMP + Diphosphate + L-Histidyl-tRNA(His) (R03655, EC 6.1.1.21). Catalysed by histidyl-tRNA synthetase: 110608992, 110621714.
- L-Isoleucine => L-Isoleucyl-tRNA(Ile). ATP + L-Isoleucine + tRNA(Ile) <=> AMP + Diphosphate + L-Isoleucyl-tRNA(Ile) (R03656, EC 6.1.1.5). Catalysed by isoleucyl-tRNA synthetase: 110611383, 110613136.
- L-Leucine => L-Leucyl-tRNA. ATP + L-Leucine + tRNA(Leu) <=> AMP + Diphosphate + L-Leucyl-tRNA (R03657, EC 6.1.1.4). Catalysed by leucyl-tRNA synthetase: 110619404, 110624822, 110604773.
- L-Lysine => L-Lysyl-tRNA. ATP + L-Lysine + tRNA(Lys) <=> AMP + Diphosphate + L-Lysyl-tRNA (R03658, EC 6.1.1.6). Catalysed by lysyl-tRNA synthetase, class II: 110619246, 110624817, 110611306.
- L-Methionine => L-Methionyl-tRNA. ATP + L-Methionine + tRNA(Met) <=> AMP + Diphosphate + L-Methionyl-tRNA (R03659, EC 6.1.1.10). Catalysed by methionyl-tRNA synthetase: 110629933, 110624449, 110601635.
- L-Methionyl-tRNA + 10-Formyltetrahydrofolate <=> Tetrahydrofolate + N-Formylmethionyl-tRNA (R03940, EC 2.1.2.9). Catalysed by methionyl-tRNA formyltransferase: 110631391.
- L-Phenylalanine => L-Phenylalanyl-tRNA(Phe). ATP + L-Phenylalanine + tRNA(Phe) <=> AMP + Diphosphate + L-Phenylalanyl-tRNA(Phe) (R03660, EC 6.1.1.20). Catalysed by phenylalanyl-tRNA synthetase alpha chain: 110627743, 110605605; phenylalanyl-tRNA synthetase beta chain: 110616666.
- L-Proline => L-Prolyl-tRNA(Pro). ATP + L-Proline + tRNA(Pro) <=> AMP + Diphosphate + L-Prolyl-tRNA(Pro) (R03661, EC 6.1.1.15). Catalysed by prolyl-tRNA synthetase: 110613767, 110599943.
- L-Serine => L-Seryl-tRNA(Ser). ATP + L-Serine + tRNA(Ser) <=> AMP + Diphosphate + L-Seryl-tRNA(Ser) (R03662, EC 6.1.1.11). Catalysed by seryl-tRNA synthetase: 110606900, 110624289, 110609143.
- L-Threonine => L-Threonyl-tRNA(Thr). ATP + L-Threonine + tRNA(Thr) <=> AMP + Diphosphate + L-Threonyl-tRNA(Thr) (R03663, EC 6.1.1.3). Catalysed by threonyl-tRNA synthetase: 110615552, 110628448.
- L-Tryptophan => L-Tryptophanyl-tRNA(Trp). ATP + L-Tryptophan + tRNA(Trp) <=> AMP + Diphosphate + L-Tryptophanyl-tRNA(Trp) (R03664, EC 6.1.1.2). Catalysed by tryptophanyl-tRNA synthetase: 110612054, 110628090.
- L-Valine => L-Valyl-tRNA(Val). ATP + L-Valine + tRNA(Val) <=> AMP + Diphosphate + L-Valyl-tRNA(Val) (R03665, EC 6.1.1.9). Catalysed by valyl-tRNA synthetase: 110608780, 110623380.
- L-Aspartate => L-Aspartyl-tRNA(Asp). tRNA(Asp) + L-Aspartate + ATP <=> L-Aspartyl-tRNA(Asp) + Diphosphate + AMP (R05577, EC 6.1.1.12). Catalysed by aspartyl-tRNA synthetase: 110619774; aspartyl-tRNA synthetase: 110607000, 110609385.
- L-Glutamate => L-Glutamyl-tRNA(Glu). tRNA(Glu) + L-Glutamate + ATP <=> L-Glutamyl-tRNA(Glu) + Diphosphate + AMP (R05578, EC 6.1.1.17). Catalysed by glutamyl-tRNA synthetase: 110620799, 110609231, 110622993.
- L-Serine => L-Seryl-tRNA(Sec). ATP + L-Serine + tRNA(Sec) <=> AMP + Diphosphate + L-Seryl-tRNA(Sec) (R08218, EC 6.1.1.11). Catalysed by seryl-tRNA synthetase: 110606900, 110624289, 110609143.

## Other genes on the map
- trnA-UGC (5999948): tRNA-Ala [K14218]
- trnA-UGC (5999974): tRNA-Ala [K14218]
- trnR-ACG (6000017): tRNA-Arg [K14219]
- trnR-ACG (6000029): tRNA-Arg [K14219]
- trnR-UCU (6000047): tRNA-Arg [K14219]
- trnN (42317514): tRNA-Asn [K14220]
- trnN-GUU (5999973): tRNA-Asn [K14220]
- trnN-GUU (6000016): tRNA-Asn [K14220]
- trnD-GUC (6000053): tRNA-Asp [K14221]
- trnC (42317515): tRNA-Cys [K14222]
- trnC-GCA (6000032): tRNA-Cys [K14222]
- trnQ (42317517): tRNA-Gln [K14223]
- trnQ-UUG (6000009): tRNA-Gln [K14223]
- trnE (42317523): tRNA-Glu [K14224]
- trnE-UUC (5999980): tRNA-Glu [K14224]
- trnG-GCC (5999959): tRNA-Gly [K14225]
- trnG (42317518): tRNA-Gly [K14225]
- trnG-GCC (6000054): tRNA-Gly [K14225]
- trnH (42317522): tRNA-His [K14226]
- trnH-GUG (5999967): tRNA-His [K14226]
- trnI-GAU (6000004): tRNA-Ile [K14227]
- trnI-GAU (6000026): tRNA-Ile [K14227]
- trnL-UAG (5999993): tRNA-Leu [K14228]
- trnL-CAA (6000011): tRNA-Leu [K14228]
- trnL-CAA (6000042): tRNA-Leu [K14228]
- trnK (42317521): tRNA-Lys [K14229]
- trnK-UUU (6000021): tRNA-Lys [K14229]
- trnI (42317538): tRNA-Ile [K14230]
- trnM (42317539): tRNA-Met [K14230]
- trnI-CAU (5999951): tRNA-Ile [K14230]
- trnfM-CAU (5999956): tRNA-Met [K14230]
- MaesCt045 (5999979): tRNA-Ile [K14230]
- trnM-CAU (6000040): tRNA-Met [K14230]
- trnfM (42317531): tRNA-Met [K14230]
- trnF (42317527): tRNA-Phe [K14231]
- trnF-GAA (6000003): tRNA-Phe [K14231]
- trnP (42317528): tRNA-Pro [K14232]
- trnP-UGG (6000035): tRNA-Pro [K14232]
- trnS (42317536): tRNA-Ser [K14233]
- trnS-UGA (6000039): tRNA-Ser [K14233]
- trnS (42317526): tRNA-Ser [K14233]
- trnS-GCU (6000028): tRNA-Ser [K14233]
- trnS-GGA (6000074): tRNA-Ser [K14233]
- trnT-UGU (6000048): tRNA-Thr [K14234]
- trnT-GGU (5999946): tRNA-Thr [K14234]
- trnW (42317513): tRNA-Trp [K14235]
- trnW-CCA (5999983): tRNA-Trp [K14235]
- trnY-GUA (5999947): tRNA-Tyr [K14236]
- trnV-UAC (6000018): tRNA-Val [K14237]
- trnV-GAC (5999965): tRNA-Val [K14237]
- trnV-GAC (5999998): tRNA-Val [K14237]
